NAD biosynthesis from 2-amino-3-carboxymuconate semialdehyde

Organism: Yersinia pestis CO92
Source: YPES214092Cyc 21.5 (computationally predicted pathway/genome database)

Identifier: PWY-5653
Pathway class: NAD Biosynthesis
Evidence: computational

Reaction steps:
1. aminocarboxymuconate semialdehyde => quinolinate + H2O (RXN-5721; spontaneous)
2. 5-phospho-α-D-ribose 1-diphosphate + quinolinate + 2 H+ => β-nicotinate D-ribonucleotide + diphosphate + CO2 (EC 2.4.2.19; QUINOPRIBOTRANS-RXN)
   enzyme: quinolinate phosphoribosyltransferase, encoded by nadC (YPO3424)
3. β-nicotinate D-ribonucleotide + ATP + H+ => nicotinate adenine dinucleotide + diphosphate (EC 2.7.7.18; NICONUCADENYLYLTRAN-RXN)
   enzyme: nicotinic acid mononucleotide adenylyltransferase, encoded by nadD (YPO2607)
4. ATP + nicotinate adenine dinucleotide + L-glutamine + H2O => H+ + L-glutamate + AMP + diphosphate + NAD+ (EC 6.3.5.1; NAD-SYNTH-GLN-RXN)
   no enzyme is linked to this step in the database

Genes (2): nadC, nadD
